DUMP biosynthesis in Kocuria tytonicola

Class: Pyrimidine metabolism. Proteins placed by automatic annotation (unreviewed entries).

Sub-pathway: dUMP from dCTP
Step 1 of 1: dCTP deaminase (dUMP-forming) (EC 3.5.4.30). Genes: dcd (EAE32_03145, A0A3L9L842)
  dCTP + 2 H2O = dUMP + NH4(+) + diphosphate [RHEA:19205]

Sub-pathway: dUMP from dCTP (dUTP route)
Step 2 of 2: dUTP diphosphatase (EC 3.6.1.23). Genes: dut (EAE32_08190, A0A3L9L8V0)
  dUTP + H2O = dUMP + diphosphate + H(+) [RHEA:10248]
